Efferocytosis - Glacieibacterium megasporae
KEGG pathway pmea04148
Organism: Glacieibacterium megasporae (Prokaryotes > Bacteria > Alphaproteobacteria > Glacieibacterium)
Derived from the reference map by orthology, which does not show that the pathway is active here.
Class: Cellular Processes > Transport and catabolism

[Genes]
- KTC28_14140: type III PLP-dependent enzyme [K01581; EC 4.1.1.17]
- petA (KTC28_01135): ubiquinol-cytochrome c reductase iron-sulfur subunit [K00411; EC 7.1.1.8]
